Protein biosynthesis > ribosome biogenesis > large ribosomal subunit (LSU) > LSU proteome > component RPL10
Panicum hallii, MapMan bin assignment (PLAZA 5.0)

Identifier: 17.1.2.1.9
Parent bin: Protein biosynthesis > ribosome biogenesis > large ribosomal subunit (LSU) > LSU proteome

Genes assigned to this bin (4):
Pahal.1G100500 Pahal.3G132600 Pahal.3G134200 Pahal.9G477800
